Protein lipoylation via endogenous pathway in Halobacterium hubeiense

Class: Protein modification. Proteins placed by automatic annotation (unreviewed entries).

Sub-pathway: protein N(6)-(lipoyl)lysine from octanoyl-[acyl-carrier-protein]
Step 2 of 2: lipoyl synthase (EC 2.8.1.8). Genes: lipA (HHUB_1020, A0A0U5A9U6)
  [[Fe-S] cluster scaffold protein carrying a second [4Fe-4S](2+) cluster] + N(6)-octanoyl-L-lysyl-[protein] + 2 oxidized [2Fe-2S]-[ferredoxin] + 2 S-adenosyl-L-methionine + 4 H(+) = [[Fe-S] cluster scaffold protein] + N(6)-[(R)-dihydrolipoyl]-L-lysyl-[protein] + 4 Fe(3+) + 2 hydrogen sulfide + 2 5'-deoxyadenosine + 2 L-methionine + 2 reduced [2Fe-2S]-[ferredoxin] [RHEA:16585]
